Galactose metabolism in Lophiotrema nucula

Class: Carbohydrate metabolism. Proteins placed by automatic annotation (unreviewed entries).

Member: galactokinase (EC 2.7.1.6). Genes: BDV96DRAFT_526189 (A0A6A5YXE7)
  alpha-D-galactose + ATP = alpha-D-galactose 1-phosphate + ADP + H(+) [RHEA:13553]
Member: UDP-glucose--hexose-1-phosphate uridylyltransferase (EC 2.7.7.12). Genes: BDV96DRAFT_124289 (A0A6A5Z2W9)
  alpha-D-galactose 1-phosphate + UDP-alpha-D-glucose = alpha-D-glucose 1-phosphate + UDP-alpha-D-galactose [RHEA:13989]
Member: UDP-glucose 4-epimerase (EC 5.1.3.2). Genes: BDV96DRAFT_564306 (A0A6A5ZRI7)
  UDP-alpha-D-glucose = UDP-alpha-D-galactose [RHEA:22168]
